Cell cycle organisation > mitosis and meiosis > meiotic recombination > meiotic initiation > regulatory protein (DYAD/SWI1)
Ceratophyllum demersum, MapMan bin assignment (PLAZA 5.0)

Identifier: 13.3.5.1.2
Parent bin: Cell cycle organisation > mitosis and meiosis > meiotic recombination > meiotic initiation

Genes assigned to this bin (2):
- CDE12G0442
- CDE04G2887
